L-leucine degradation in Jatropha curcas

Class: Amino-acid degradation. Proteins placed by automatic annotation (unreviewed entries).

Sub-pathway: (S)-3-hydroxy-3-methylglutaryl-CoA from 3-isovaleryl-CoA
Step 2 of 3: methylcrotonoyl-CoA carboxylase (EC 6.4.1.4). Genes: JCGZ_01591 (A0A067L1J1)
  3-methylbut-2-enoyl-CoA + hydrogencarbonate + ATP = 3-methyl-(2E)-glutaconyl-CoA + ADP + phosphate + H(+) [RHEA:13589]
